Organism: Ictidomys tridecemlineatus
Source: Rat Genome Database Pathway Ontology annotations
Evidence codes: ISO sequence orthology

Genes annotated directly (16):
- Aplf (aprataxin and PNKP like factor): ISO PMID:20192759
- Aptx (aprataxin): ISO PMID:20192759
- Dclre1c (DNA cross-link repair 1C): ISO PMID:20192759
- Dntt (DNA nucleotidylexotransferase): ISO PMID:20192759
- Lig4 (DNA ligase 4): ISO PMID:20192759
- Nhej1 (non-homologous end joining factor 1): ISO PMID:20192759
- Pnkp (polynucleotide kinase 3'-phosphatase): ISO PMID:20192759
- Poll (DNA polymerase lambda): ISO PMID:20192759
- Polm (DNA polymerase mu): ISO PMID:20192759
- Prkdc (protein kinase, DNA-activated, catalytic subunit): ISO PMID:20192759
- Rbbp8 (RB binding protein 8, endonuclease): ISO PMID:19633668
- Rif1 (replication timing regulatory factor 1): ISO PMID:24326623
- Tp53bp1 (tumor protein p53 binding protein 1): ISO PMID:24326623
- Xrcc4 (X-ray repair cross complementing 4): ISO PMID:20192759
- Xrcc5 (X-ray repair cross complementing 5): ISO PMID:20192759
- Xrcc6 (X-ray repair cross complementing 6): ISO PMID:20192759

Pathway: non-homologous end joining pathway of double-strand break repair
A specific pathway for repair of double-strand breaks. Possibly constitutive, it is the most important pathway in mammalian cells and plays an important role in mitotically replicating cells.
Identifier: PW:0000203
Parent terms: is a double-strand DNA repair pathway
